# Vitamin B6 metabolism - Chromobacterium subtsugae
KEGG pathway csut00750
Organism: Chromobacterium subtsugae (Prokaryotes > Bacteria > Betaproteobacteria > Chromobacterium)
The steps and any description are KEGG's general ones. This genome's genes are matched to them by orthology.
Only part of this genome's gene assignments is listed here.
Class: Metabolism > Metabolism of cofactors and vitamins

Pyridoxal phosphate biosynthesis, erythrose-4P => pyridoxal-P (module M00124, partly present)
Step 1: D-Erythrose 4-phosphate <=> 4-Phospho-D-erythronate. Reaction R01825.
Step 2: 4-Phospho-D-erythronate <=> 2-Oxo-3-hydroxy-4-phosphobutanoate. Reaction R04210.
Step 3: 2-Oxo-3-hydroxy-4-phosphobutanoate <=> O-Phospho-4-hydroxy-L-threonine. O-Phospho-4-hydroxy-L-threonine + 2-Oxoglutarate <=> 2-Oxo-3-hydroxy-4-phosphobutanoate + L-Glutamate (R05085, EC 2.6.1.52). Catalysed by phosphoserine aminotransferase: serC (U6115_12935).
Step 4: O-Phospho-4-hydroxy-L-threonine => 2-Amino-3-oxo-4-phosphonooxybutyrate. O-Phospho-4-hydroxy-L-threonine + NAD+ <=> 2-Amino-3-oxo-4-phosphonooxybutyrate + NADH + H+ (R05681, EC 1.1.1.262). Catalysed by 4-hydroxythreonine-4-phosphate dehydrogenase: pdxA (U6115_21855).
Step 5: 2-Amino-3-oxo-4-phosphonooxybutyrate => 3-Amino-2-oxopropyl phosphate. 2-Amino-3-oxo-4-phosphonooxybutyrate <=> 3-Amino-2-oxopropyl phosphate + CO2 (R07406, EC 1.1.1.262). Catalysed by 4-hydroxythreonine-4-phosphate dehydrogenase: pdxA.
Step 6: 3-Amino-2-oxopropyl phosphate => Pyridoxine phosphate. 3-Amino-2-oxopropyl phosphate + 1-Deoxy-D-xylulose 5-phosphate <=> Pyridoxine phosphate + Orthophosphate + 2 H2O (R05838, EC 2.6.99.2). Catalysed by pyridoxine 5-phosphate synthase: pdxJ (U6115_14525).
Step 7: Pyridoxine phosphate => Pyridoxal phosphate. Reaction R00278.

Further reactions
  O-Phospho-4-hydroxy-L-threonine => 4-Hydroxy-L-threonine. O-Phospho-4-hydroxy-L-threonine + H2O <=> 4-Hydroxy-L-threonine + Orthophosphate (R05086, EC 4.2.3.1). Catalysed by threonine synthase: thrC (U6115_19700).
